Gluconeogenesis in endosymbiont of Escarpia spicata

Class: Carbohydrate biosynthesis. Proteins placed by automatic annotation (unreviewed entries).

Member: pyruvate, water dikinase (EC 2.7.9.2). Genes: DIZ78_02175 (A0A370DUH8)
  pyruvate + ATP + H2O = phosphoenolpyruvate + AMP + phosphate + 2 H(+) [RHEA:11364]
Member: glucose-6-phosphate isomerase (EC 5.3.1.9). Genes: pgi (DIZ78_02110, A0A370DUZ2)
  alpha-D-glucose 6-phosphate = beta-D-fructose 6-phosphate [RHEA:11816]
Member: triose-phosphate isomerase (EC 5.3.1.1). Genes: tpiA (DIZ78_06185, A0A370DSD8)
  D-glyceraldehyde 3-phosphate = dihydroxyacetone phosphate [RHEA:18585]
